Organism: Solanum tuberosum
Source: MapMan bin assignment (Mercator4 v7, UniTato)

Factor *(SMO4) (3):
Soltu.DM.02G011210, Soltu.DM.06G010600, Soltu.DM.12G025720

PES-BOP1-WDR12 (PeBoW) complex (4):
Soltu.DM.01G042660, Soltu.DM.01G050620, Soltu.DM.02G030960, Soltu.DM.07G015680

ARPF2-ARRS1 complex (2):
Soltu.DM.10G024790, Soltu.DM.12G024350

PWP1 complex (7):
Soltu.DM.08G022460, Soltu.DM.04G002590, Soltu.DM.01G001620, Soltu.DM.04G011510, Soltu.DM.01G001720, Soltu.DM.04G008850, Soltu.DM.04G002620

Factor *(SSF1) (1):
Soltu.DM.01G035970

Factor *(NOP4) (1):
Soltu.DM.01G049840

Factor *(NSA1) (1):
Soltu.DM.08G004550

Factor (1):
Soltu.DM.11G020650

Factor *(NOP16) (1):
Soltu.DM.09G023390

Factor *(NOP15) (2):
Soltu.DM.06G030080, Soltu.DM.11G021040

Regulatory GTPase *(NUG1/NSN1) (2):
Soltu.DM.06G033890 Soltu.DM.09G018120

Regulatory GTPase *(NUG2) (1):
Soltu.DM.07G024440

Factor *(NLE) (1):
Soltu.DM.03G026190

Factor *(RID3) (1):
Soltu.DM.04G033530

Regulatory GTPase *(NOG1) (2):
Soltu.DM.07G020100, Soltu.DM.01G029300

Factor *(CIC1) (2):
Soltu.DM.04G004700, Soltu.DM.01G050990

Factor *(MAK16) (1):
Soltu.DM.01G001340

MapMan bin: Protein biosynthesis > ribosome biogenesis > large ribosomal subunit (LSU) > LSU processome > pre-60S ribosomal subunit nuclear assembly
Identifier: 17.1.2.2.1
Parent bin: Protein biosynthesis > ribosome biogenesis > large ribosomal subunit (LSU) > LSU processome
Child terms with annotated genes: Protein biosynthesis > ribosome biogenesis > large ribosomal subunit (LSU) > LSU processome > pre-60S ribosomal subunit nuclear assembly > assembly factor *(SMO4) (3); Protein biosynthesis > ribosome biogenesis > large ribosomal subunit (LSU) > LSU processome > pre-60S ribosomal subunit nuclear assembly > PES-BOP1-WDR12 (PeBoW) complex (4); Protein biosynthesis > ribosome biogenesis > large ribosomal subunit (LSU) > LSU processome > pre-60S ribosomal subunit nuclear assembly > ARPF2-ARRS1 assembly complex (2); Protein biosynthesis > ribosome biogenesis > large ribosomal subunit (LSU) > LSU processome > pre-60S ribosomal subunit nuclear assembly > PWP1 assembly complex (7); Protein biosynthesis > ribosome biogenesis > large ribosomal subunit (LSU) > LSU processome > pre-60S ribosomal subunit nuclear assembly > assembly factor *(SSF1) (1); Protein biosynthesis > ribosome biogenesis > large ribosomal subunit (LSU) > LSU processome > pre-60S ribosomal subunit nuclear assembly > assembly factor *(NOP4) (1); Protein biosynthesis > ribosome biogenesis > large ribosomal subunit (LSU) > LSU processome > pre-60S ribosomal subunit nuclear assembly > assembly factor *(NSA1) (1); Protein biosynthesis > ribosome biogenesis > large ribosomal subunit (LSU) > LSU processome > pre-60S ribosomal subunit nuclear assembly > assembly factor (1); Protein biosynthesis > ribosome biogenesis > large ribosomal subunit (LSU) > LSU processome > pre-60S ribosomal subunit nuclear assembly > assembly factor *(NOP16) (1); Protein biosynthesis > ribosome biogenesis > large ribosomal subunit (LSU) > LSU processome > pre-60S ribosomal subunit nuclear assembly > assembly factor *(NOP15) (2); Protein biosynthesis > ribosome biogenesis > large ribosomal subunit (LSU) > LSU processome > pre-60S ribosomal subunit nuclear assembly > regulatory GTPase *(NUG1/NSN1) (2); Protein biosynthesis > ribosome biogenesis > large ribosomal subunit (LSU) > LSU processome > pre-60S ribosomal subunit nuclear assembly > regulatory GTPase *(NUG2) (1); Protein biosynthesis > ribosome biogenesis > large ribosomal subunit (LSU) > LSU processome > pre-60S ribosomal subunit nuclear assembly > assembly factor *(NLE) (1); Protein biosynthesis > ribosome biogenesis > large ribosomal subunit (LSU) > LSU processome > pre-60S ribosomal subunit nuclear assembly > assembly factor *(RID3) (1); Protein biosynthesis > ribosome biogenesis > large ribosomal subunit (LSU) > LSU processome > pre-60S ribosomal subunit nuclear assembly > regulatory GTPase *(NOG1) (2); Protein biosynthesis > ribosome biogenesis > large ribosomal subunit (LSU) > LSU processome > pre-60S ribosomal subunit nuclear assembly > assembly factor *(CIC1) (2); Protein biosynthesis > ribosome biogenesis > large ribosomal subunit (LSU) > LSU processome > pre-60S ribosomal subunit nuclear assembly > assembly factor *(MAK16) (1)
